A KEGG organism pathway
Organism: Arthrobacter gengyunqii (Prokaryotes > Bacteria > Actinomycetota > Arthrobacter)
Genes are placed on KEGG's reference pathway by orthology. The organism may not use every step.

Reaction sequence 1
1. UDP => dUDP. dUDP + Thioredoxin disulfide + H2O <=> Thioredoxin + UDP (R02018, EC 1.17.4.1). Catalysed by ribonucleoside-diphosphate reductase alpha chain: nrdE (MUG94_10550); ribonucleoside-diphosphate reductase beta chain: nrdF (MUG94_10540).
2. dUDP <=> dUTP. ATP + dUDP <=> ADP + dUTP (R02331, EC 2.7.4.6). Catalysed by nucleoside-diphosphate kinase: ndk (MUG94_10695).
3. dUTP => dUMP. dUTP + H2O <=> dUMP + Diphosphate (R02100, EC 3.6.1.23). Catalysed by dUTP diphosphatase: dut (MUG94_06895).
4. dUMP => dTMP. dUMP + 5,10-Methylenetetrahydrofolate <=> Dihydrofolate + dTMP (R02101, EC 2.1.1.45). Catalysed by thymidylate synthase: MUG94_13990.
5. dTMP => dTDP. ATP + dTMP <=> ADP + dTDP (R02094, EC 2.7.4.9). Catalysed by dTMP kinase: tmk (MUG94_02040).
6. dTDP <=> dTTP. ATP + dTDP <=> ADP + dTTP (R02093, EC 2.7.4.6). Catalysed by nucleoside-diphosphate kinase: ndk.

Reaction sequence 2
1. UMP <=> UDP. ATP + UMP <=> ADP + UDP (R00158, EC 2.7.4.22). Catalysed by uridylate kinase: pyrH (MUG94_05500).
2. UDP <=> UTP. ATP + UDP <=> ADP + UTP (R00156, EC 2.7.4.6). Catalysed by nucleoside-diphosphate kinase: ndk.
3. UTP => CTP. ATP + UTP + Ammonia <=> ADP + Orthophosphate + CTP (R00571, EC 6.3.4.2). Catalysed by CTP synthase: MUG94_06190. Alternatively: ATP + UTP + L-Glutamine + H2O <=> ADP + Orthophosphate + CTP + L-Glutamate (R00573, EC 6.3.4.2). Catalysed by CTP synthase: MUG94_06190.
4. CTP <=> CDP. ATP + CDP <=> ADP + CTP (R00570, EC 2.7.4.6). Catalysed by nucleoside-diphosphate kinase: ndk.

Reaction sequence 3
1. ADP => dADP. dADP + Thioredoxin disulfide + H2O <=> Thioredoxin + ADP (R02017, EC 1.17.4.1). Catalysed by ribonucleoside-diphosphate reductase alpha chain: nrdE; ribonucleoside-diphosphate reductase beta chain: nrdF.
2. dADP => dATP. ATP + dADP <=> ADP + dATP (R01137, EC 2.7.4.6). Catalysed by nucleoside-diphosphate kinase: ndk.
3. New starting compound: GDP => dGDP. dGDP + Thioredoxin disulfide + H2O <=> GDP + Thioredoxin (R02019, EC 1.17.4.1). Catalysed by ribonucleoside-diphosphate reductase alpha chain: nrdE; ribonucleoside-diphosphate reductase beta chain: nrdF.
4. dGDP => dGTP. ATP + dGDP <=> ADP + dGTP (R01857, EC 2.7.4.6). Catalysed by nucleoside-diphosphate kinase: ndk.
5. New starting compound: CDP => dCDP. dCDP + Thioredoxin disulfide + H2O <=> Thioredoxin + CDP (R02024, EC 1.17.4.1). Catalysed by ribonucleoside-diphosphate reductase alpha chain: nrdE; ribonucleoside-diphosphate reductase beta chain: nrdF.
6. dCDP <=> dCTP. ATP + dCDP <=> ADP + dCTP (R02326, EC 2.7.4.6). Catalysed by nucleoside-diphosphate kinase: ndk.
7. New starting compound: UDP => dUDP. Reaction R02018 (nrdE, nrdF), as in step 1 of reaction sequence 1.
8. dUDP <=> dUTP. Reaction R02331 (ndk), as in step 2 of reaction sequence 1.

Reaction sequence 4
1. L-Glutamine => Carbamoyl phosphate. 2 ATP + L-Glutamine + HCO3- + H2O <=> 2 ADP + Orthophosphate + L-Glutamate + Carbamoyl phosphate (R00575, EC 6.3.5.5). Catalysed by carbamoyl-phosphate synthase large subunit: carB (MUG94_09905); carbamoyl-phosphate synthase small subunit: carA (MUG94_09910).
2. Carbamoyl phosphate => N-Carbamoyl-L-aspartate. Carbamoyl phosphate + L-Aspartate <=> Orthophosphate + N-Carbamoyl-L-aspartate (R01397, EC 2.1.3.2). Catalysed by aspartate carbamoyltransferase catalytic subunit: MUG94_09925.
3. N-Carbamoyl-L-aspartate <=> (S)-Dihydroorotate. (S)-Dihydroorotate + H2O <=> N-Carbamoyl-L-aspartate (R01993, EC 3.5.2.3). Catalysed by dihydroorotase: MUG94_09920.
4. (S)-Dihydroorotate <=> Orotate. (S)-Dihydroorotate + Quinone <=> Orotate + Hydroquinone (R01868, EC 1.3.5.2). Catalysed by dihydroorotate dehydrogenase: MUG94_09610.
5. Orotate + 5-Phospho-alpha-D-ribose 1-diphosphate <=> Orotidine 5'-phosphate. Orotidine 5'-phosphate + Diphosphate <=> Orotate + 5-Phospho-alpha-D-ribose 1-diphosphate (R01870, EC 2.4.2.10). Catalysed by orotate phosphoribosyltransferase: pyrE (MUG94_00800).
6. Orotidine 5'-phosphate => UMP. Orotidine 5'-phosphate <=> UMP + CO2 (R00965, EC 4.1.1.23). Catalysed by orotidine-5'-phosphate decarboxylase: pyrF (MUG94_09900).

Reaction sequence 5 (genes listed for only part of it)
1. Uracil <=> 5,6-Dihydrouracil. Reaction R00978 or R00977. No gene is listed for this step.
2. 5,6-Dihydrouracil <=> 3-Ureidopropionate. 5,6-Dihydrouracil + H2O <=> 3-Ureidopropionate (R02269, EC 3.5.2.2). Catalysed by dihydropyrimidinase: hydA (MUG94_02885).
3. 3-Ureidopropionate => beta-Alanine. 3-Ureidopropionate + H2O <=> beta-Alanine + CO2 + Ammonia (R00905, EC 3.5.1.6). Catalysed by beta-ureidopropionase: MUG94_02880; beta-ureidopropionase / N-carbamoyl-L-amino-acid hydrolase: MUG94_05305.
4. New starting compound: Thymine <=> (R)-5,6-Dihydrothymine. Reaction R01415 or R11026. No gene is listed for this step.
5. (R)-5,6-Dihydrothymine <=> (R)-3-Ureidoisobutyrate. (R)-5,6-Dihydrothymine + H2O <=> (R)-3-Ureidoisobutyrate (R03055, EC 3.5.2.2). Catalysed by dihydropyrimidinase: hydA.
6. (R)-3-Ureidoisobutyrate => (R)-3-Amino-2-methylpropanoate. (R)-3-Ureidoisobutyrate + H2O <=> (R)-3-Amino-2-methylpropanoate + CO2 + Ammonia (R04666, EC 3.5.1.6). Catalysed by beta-ureidopropionase: MUG94_02880; beta-ureidopropionase / N-carbamoyl-L-amino-acid hydrolase: MUG94_05305.

Further reactions
3-Oxopropanoate => 3-Hydroxypropanoate. 3-Hydroxypropanoate + NADP+ <=> 3-Oxopropanoate + NADPH + H+ (R09289, EC 1.1.1.-). Catalysed by 3-hydroxypropanoate dehydrogenase: MUG94_07730.
Uracil => UMP. UMP + Diphosphate <=> Uracil + 5-Phospho-alpha-D-ribose 1-diphosphate (R00966, EC 2.4.2.9). Catalysed by uracil phosphoribosyltransferase: upp (MUG94_01690); pyrimidine operon attenuation protein / uracil phosphoribosyltransferase: pyrR (MUG94_09930).
UMP => Uridine. UMP + H2O <=> Uridine + Orthophosphate (R00963, EC 3.1.3.5). Catalysed by 5'-nucleotidase: MUG94_00810.
Uridine => Uracil. Uridine + H2O <=> Uracil + D-Ribose (R01080, EC 3.2.2.3). Catalysed by inosine/uridine nucleosidase: MUG94_02780.
dUMP => dUDP. ATP + dUMP <=> ADP + dUDP (R02098, EC 2.7.4.9). Catalysed by dTMP kinase: tmk.
dUMP => Deoxyuridine. dUMP + H2O <=> Deoxyuridine + Orthophosphate (R02102, EC 3.1.3.5). Catalysed by 5'-nucleotidase: MUG94_00810.
Deoxyuridine => dUMP. ATP + Deoxyuridine <=> ADP + dUMP (R02099, EC 2.7.1.21). Catalysed by thymidine kinase: MUG94_06850.
Deoxyuridine <=> Uracil. Deoxyuridine + Orthophosphate <=> Uracil + 2-Deoxy-D-ribose 1-phosphate (R02484, EC 2.4.2.4). Catalysed by thymidine phosphorylase: MUG94_04440.
dTMP => Thymidine. dTMP + H2O <=> Thymidine + Orthophosphate (R01569, EC 3.1.3.5). Catalysed by 5'-nucleotidase: MUG94_00810.
Thymidine => dTMP. ATP + Thymidine <=> ADP + dTMP (R01567, EC 2.7.1.21). Catalysed by thymidine kinase: MUG94_06850.
Thymidine <=> Thymine + 2-Deoxy-D-ribose 1-phosphate. Thymidine + Orthophosphate <=> Thymine + 2-Deoxy-D-ribose 1-phosphate (R01570, EC 2.4.2.4). Catalysed by thymidine phosphorylase: MUG94_04440.
dTTP => dTMP. dTTP + H2O <=> dTMP + Diphosphate (R11323, EC 3.6.1.-). Catalysed by nucleoside triphosphate pyrophosphatase: MUG94_05105.
UTP => UMP. UTP + H2O <=> UMP + Diphosphate (R00662, EC 3.6.1.-). Catalysed by nucleoside triphosphate pyrophosphatase: MUG94_05105.
CTP => CMP. CTP + H2O <=> CMP + Diphosphate (R00515, EC 3.6.1.-). Catalysed by nucleoside triphosphate pyrophosphatase: MUG94_05105.
CMP => Cytidine. CMP + H2O <=> Cytidine + Orthophosphate (R00511, EC 3.1.3.5). Catalysed by 5'-nucleotidase: MUG94_00810.
CMP <=> CDP. ATP + CMP <=> ADP + CDP (R00512, EC 2.7.4.25). Catalysed by CMP/dCMP kinase: cmk (MUG94_06305).
dCMP => Deoxycytidine. dCMP + H2O <=> Deoxycytidine + Orthophosphate (R01664, EC 3.1.3.5). Catalysed by 5'-nucleotidase: MUG94_00810.
dCMP <=> dCDP. ATP + dCMP <=> ADP + dCDP (R01665, EC 2.7.4.25). Catalysed by CMP/dCMP kinase: cmk.
2'-Deoxy-5-hydroxymethylcytidine-5'-diphosphate => 2'-Deoxy-5-hydroxymethylcytidine-5'-triphosphate. 2'-Deoxy-5-hydroxymethylcytidine-5'-diphosphate + ATP <=> 2'-Deoxy-5-hydroxymethylcytidine-5'-triphosphate + ADP (R00139, EC 2.7.4.6). Catalysed by nucleoside-diphosphate kinase: ndk.
Deoxycytidine => Deoxyuridine. Deoxycytidine + H2O <=> Deoxyuridine + Ammonia (R02485, EC 3.5.4.5). Catalysed by cytidine deaminase: MUG94_04435.
dCTP => dUTP. dCTP + H2O <=> dUTP + Ammonia (R02325, EC 3.5.4.13). Catalysed by dCTP deaminase: dcd (MUG94_15295).
Cytidine => Uridine. Cytidine + H2O <=> Uridine + Ammonia (R01878, EC 3.5.4.5). Catalysed by cytidine deaminase: MUG94_04435.
2',3'-Cyclic UMP => 3'-UMP. 2',3'-Cyclic UMP + H2O <=> 3'-UMP (R03538, EC 3.1.4.16). Catalysed by 2',3'-cyclic-nucleotide 2'-phosphodiesterase / 3'-nucleotidase: MUG94_07050.
3'-UMP => Uridine. 3'-UMP + H2O <=> Uridine + Orthophosphate (R01877, EC 3.1.3.6). Catalysed by 2',3'-cyclic-nucleotide 2'-phosphodiesterase / 3'-nucleotidase: MUG94_07050.
2',3'-Cyclic CMP => 3'-CMP. 2',3'-Cyclic CMP + H2O <=> 3'-CMP (R03929, EC 3.1.4.16). Catalysed by 2',3'-cyclic-nucleotide 2'-phosphodiesterase / 3'-nucleotidase: MUG94_07050.
3'-CMP => Cytidine. 3'-CMP + H2O <=> Cytidine + Orthophosphate (R02370, EC 3.1.3.6). Catalysed by 2',3'-cyclic-nucleotide 2'-phosphodiesterase / 3'-nucleotidase: MUG94_07050.

Name of this pathway: Pyrimidine metabolism - Arthrobacter gengyunqii
KEGG pathway ageg00240
Class: Metabolism > Nucleotide metabolism

Modules complete in this genome
Pyrimidine ribonucleotide biosynthesis, UMP => UDP/UTP,CDP/CTP (M00052)
Deoxyribonucleotide biosynthesis, ADP/GDP/CDP/UDP => dATP/dGTP/dCTP/dUTP (M00053)
Pyrimidine deoxyribonucleotide biosynthesis, UDP => dTTP (M00938)
